XMP biosynthesis via de novo pathway in Flavobacterium stagni

Class: Purine metabolism. Proteins placed by automatic annotation (unreviewed entries).

Sub-pathway: XMP from IMP
Step 1 of 1: IMP dehydrogenase (EC 1.1.1.205). Genes: guaB (EQG61_05160, A0A4Q1KAF7)
  IMP + NAD(+) + H2O = XMP + NADH + H(+) [RHEA:11708]
